Fatty acid beta-oxidation in Metallosphaera sedula DSM 5348

Class: Lipid metabolism. Proteins placed by automatic annotation (unreviewed entries).

Other members. Genes: Msed_0399 (A4YDS4)
